A KEGG organism pathway
Organism: Iodobacter ciconiae (Prokaryotes > Bacteria > Betaproteobacteria > Iodobacter)
Derived from the reference map by orthology, which does not show that the pathway is active here.

[Genes]
  EJO50_00195: beta-N-acetylhexosaminidase [K12373; EC 3.2.1.52]
  EJO50_15490: hypothetical protein [K12373; EC 3.2.1.52]

The pathway described above: Other glycan degradation - Iodobacter ciconiae
KEGG pathway iod00511
Class: Metabolism > Glycan biosynthesis and metabolism
